Organism: Arabidopsis halleri
Source: AhalleriCyc enzyme list, placed on PMN pathways by enzyme name (computationally predicted pathway/genome database)

Reactions in order:
1. pseudouridine + ATP => H+ + pseudouridine 5'-phosphate + ADP (EC 2.7.1.83)
   enzyme: pseudouridine kinase, encoded by Ah1G47170, Ah1G47320
2. H2O + pseudouridine 5'-phosphate => D-ribofuranose 5-phosphate + uracil (EC 4.2.1.70)
   enzyme: pseudouridine-5'-phosphate glycosidase, encoded by Ah4G15260, Ah1G48880

Genes (4): Ah1G47170, Ah1G47320, Ah4G15260, Ah1G48880

The pathway described above is: pseudouridine degradation

Identifier: PWY-6019
Pathway class: Purine Nucleotide Degradation
Evidence in the reference record: computational

Summary (from the reference record of this pathway):
A bewildering number of post-transcriptional modifications are introduced into cellular RNAs by different enzymes [PMID 12581659]. The most abundant post-transcriptional nucleobase modification in cellular RNAs is the isomerization of uridine to pseudouridine, which is carried out by the enzyme pseudouridine synthase in a reaction that does not require any cofactors. In pseudouridine uracil is bound to the to ribose through C5 rather than through N1 as is the case for uridine. The synthase severs the normal glycosidic C-N bond of uridine, flips the uracil moiety along its N3-C6 axis, and forms a glycosidic C-C bond with C5. Pseudouridine is one of few molecules that have a glycosidic C-C bond.

Pseudouridine synthases belong to four different families, which are represented in Escherichia coli by the truA, truB, rluA and rsuA. The only sequence element that is absolutely conserved among the four families of enzymes is a catalytic aspartic acid [PMID 9425056, 11720289, 10428788].

Pseudouridylation is found in organisms from all kingdoms. Mammalian rRNA contains about 100 pseudouridines per ribosome, and tRNAs contain an average of 3 - 4 pseudouridines. While many eukaryotes possess the ability to degrade pseudouridine, mammals appear to have lost this ability, and pseudouridine is excreted in their urine.

Pseudouridine has been shown to serve as a source of uracil for a strain of Escherichia coli that is deficient in pyrimidine synthesis [PMID 4882030]. It was shown that pseudouridine was first phosphorylated by a kinase to pseudouridine 5'-phosphate [PMID 4334133], followed by hydrolysis to D-ribose 5-phosphate and uracil [PMID 4912525]. The genes encoding these two enzymes have been discovered in Escherichia coli UTI89, a uropathogenic strain [PMID 18591240]. The genes were cloned, and the enzymes were purified and characterized, conforming the proposed function.

Similar genes were found in the genomes of many bacteria and almost all eukaryotes [PMID 18591240].
